# Valine, leucine and isoleucine biosynthesis - Dendronephthya gigantea (soft corals)
KEGG pathway dgt00290
Organism: Dendronephthya gigantea (soft corals) (Eukaryotes > Animals > other Eumetazoa > Cnidarians)
Projected from a reference pathway through KEGG orthologs, so not all of it need apply to this organism.
Class: Metabolism > Amino acid metabolism

## Reactions
* 3-Methyl-2-oxobutanoic acid => L-Valine. L-Valine + 2-Oxoglutarate <=> 3-Methyl-2-oxobutanoic acid + L-Glutamate (R01214, EC 2.6.1.42). Catalysed by branched-chain amino acid aminotransferase: 114531496.
* (S)-3-Methyl-2-oxopentanoic acid => L-Isoleucine. L-Isoleucine + 2-Oxoglutarate <=> (S)-3-Methyl-2-oxopentanoic acid + L-Glutamate (R02199, EC 2.6.1.42). Catalysed by branched-chain amino acid aminotransferase: 114531496.
* L-Threonine => 2-Oxobutanoate. L-Threonine <=> 2-Oxobutanoate + Ammonia (R00996, EC 4.3.1.19). Catalysed by threonine dehydratase: 114527795, 114539438; L-serine/L-threonine ammonia-lyase: 114520351.
* L-Leucine <=> 4-Methyl-2-oxopentanoate. L-Leucine + 2-Oxoglutarate <=> 4-Methyl-2-oxopentanoate + L-Glutamate (R01090, EC 2.6.1.42). Catalysed by branched-chain amino acid aminotransferase: 114531496.

## Compounds on the reference map, across all species
Pyruvate; Acetyl-CoA; 2-Oxobutanoate; L-Leucine; 3-Methyl-2-oxobutanoic acid; L-Valine; L-Threonine; 4-Methyl-2-oxopentanoate; L-Isoleucine; (S)-3-Methyl-2-oxopentanoic acid; 2-Methylmaleate; alpha-Isopropylmalate; (R)-2-Methylmalate; 2-Isopropylmaleate; 3-Hydroxy-3-methyl-2-oxobutanoic acid; (2S)-2-Isopropyl-3-oxosuccinate; (R)-2,3-Dihydroxy-3-methylbutanoate; (2R,3S)-3-Isopropylmalate; (S)-2-Aceto-2-hydroxybutanoate; (R)-2,3-Dihydroxy-3-methylpentanoate; (S)-2-Acetolactate; D-erythro-3-Methylmalate; (R)-3-Hydroxy-3-methyl-2-oxopentanoate

## Related pathways
* Glycine, serine and threonine metabolism; Valine, leucine and isoleucine degradation; Pyruvate metabolism
